Organism: Zea mays Ki3
Source: MaizeGDB_E2P2_Ki3 E2P2 pathway table (computationally predicted pathway/genome database)

Steps:
1. myricetin + UDP-α-D-glucose => myricetin 3-O-β-D-glucoside + UDP (EC 2.4.1.91)
   enzyme: flavonol 3-O-glucosyltransferase, encoded by Zm00029ab059490, Zm00029ab059530, Zm00029ab070180, Zm00029ab072730, Zm00029ab078410, Zm00029ab101020, Zm00029ab101680, Zm00029ab101700, Zm00029ab111830, Zm00029ab206160, Zm00029ab208620, Zm00029ab250390, Zm00029ab255680, Zm00029ab258270, Zm00029ab292770, Zm00029ab318520, Zm00029ab319090, Zm00029ab319100, Zm00029ab347840, Zm00029ab402590, Zm00029ab402600, Zm00029ab451400, Zm00029ab451820
2. myricetin 3-O-β-D-glucoside + UDP-α-D-glucose => myricetin 3-O-gentiobioside + UDP + H+ (EC 2.4.1)
   no enzyme is linked to this step in the database

Genes (23): Zm00029ab059490, Zm00029ab059530, Zm00029ab070180, Zm00029ab072730, Zm00029ab078410, Zm00029ab101020, Zm00029ab101680, Zm00029ab101700, Zm00029ab111830, Zm00029ab206160, Zm00029ab208620, Zm00029ab250390, Zm00029ab255680, Zm00029ab258270, Zm00029ab292770, Zm00029ab318520, Zm00029ab319090, Zm00029ab319100, Zm00029ab347840, Zm00029ab402590, Zm00029ab402600, Zm00029ab451400, Zm00029ab451820

The pathway described above is: myricetin gentiobioside biosynthesis

Identifier: PWY-7140
Pathway class: Flavonol Biosynthesis
Linked pathways: myricetin -> syringetin biosynthesis
Evidence in the reference record: computational

Summary (from the reference record of this pathway):
Myricetin and its glycosides belong to the subclass of flavonols, which constitute one of the largest groups within the flavonoids and stand out because of the magnitude of modifications on the flavonol core [PMID 17587669] [PMID 16137727]. Glucosylation is an important and regular modification reaction in plant metabolism. The attachment of sugar molecules enables several strategies; it is protective, stabilizing and adds properties such as solubility for transport of molecules tolerance [PMID 10973093]. Flavonols inclusive myricetin and its glucosides are wide spread in the plant kingdom (e.g. [PMID 22279376]) and have a variety of useful pharmacological properties. Myricetin prevents aggregation of amyloids which cause Alzheimer's disease [PMID 22961751] [PMID 22995388] and show antiviral, antibacterial, antiprotozoal, hypoglycemic, anticancer and diuretic activity [PMID 22279376] [PMID 22195992]. Flavonol glucosides, inclusive myricetin glucosides, are involved in flower coloration [PMID 22485167], hence playing a part in developmental processes in plants. Myricetin 3-O-glucosyltransferases [PMID 19733370] and myricetin 3-O-glucoside 1,6-glucosyltransferases [PMID 19561332] [PMID 17940060] are the enzymes catalyzing the formation of myricetin 3-O-gentiobioside via myricetin 3-O-glucoside. Although the glucosyltransferases serve a broader spectrum of flavonoids and phenolics (for example see quercetin gentiotetraside biosynthesis, kaempferol gentiobioside biosynthesis) the observed strict regiospecificity of the glucosyltransferases towards their potential substrates emphasizes a strong preference of flavonoles over other flavonoids or phenolics. The occurrence and physiological role of the various flavonol gentiobiosides remains to be shown.
